CTP biosynthesis via salvage pathway in Drosophila guanche

Class: Pyrimidine metabolism. Proteins placed by automatic annotation (unreviewed entries).

Sub-pathway: CTP from cytidine
Step 1 of 3: uridine/cytidine kinase (EC 2.7.1.48). Genes: DGUA_6G002356 (A0A3B0JH38), DGUA_6G018132 (A0A3B0JM33)
  uridine + ATP = UMP + ADP + H(+) [RHEA:16825]
  cytidine + ATP = CMP + ADP + H(+) [RHEA:24674]
